Organism: Psophia crepitans. Proteins placed by automatic annotation (unreviewed entries).

Member: aminocarboxymuconate-semialdehyde decarboxylase (EC 4.1.1.45). Genes: Acmsd (PSOCRE_R02268, A0A7K9XZJ1)
  (2Z,4Z)-2-amino-3-carboxymuconate 6-semialdehyde + H(+) = 2-aminomuconate 6-semialdehyde + CO2 [RHEA:16557]

Pathway: quinolate metabolism (secondary metabolite metabolism) in Psophia crepitans.
